Nucks1
Organism: Rattus norvegicus (translated from human by orthology)
Evidence: text mining, prediction, high-throughput screens or automatic expansion of pathway diagrams; not curated as such by hand
Identifier: A0A0G2K7X3

Text-mined or predicted regulation:
E2f4 regulates transcription of Nucks1 [HTRIdb, PAZAR, DoRothEA confidence D; PMID 17531812]
Transcription factors without a cited paper, each regulates transcription of Nucks1: A0A8I5ZMQ8, A6KC47, Ets1, Fos, Foxa1, Foxp1, Gata2, Gata3, Hnf4a, Tal1, Tfap2c [PAZAR, DoRothEA confidence D]; A6HJ62, A6JMJ5, A6JX14, Foxm1, Nfatc1 [ReMap, DoRothEA confidence D]; Egr1 [ENCODE-proximal, PAZAR, DoRothEA confidence D]; Sp1 [ENCODE-proximal]